Cell cycle organisation > mitosis and meiosis > meiotic recombination > DNA strand exchange
Populus trichocarpa, MapMan bin assignment (PLAZA 5.0)

Identifier: 13.3.5.4
Parent bin: Cell cycle organisation > mitosis and meiosis > meiotic recombination
Child terms with annotated genes: Cell cycle organisation > mitosis and meiosis > meiotic recombination > DNA strand exchange > recombinase (DMC1) (1); Cell cycle organisation > mitosis and meiosis > meiotic recombination > DNA strand exchange > DMC1-recruitment protein (BRCA2) (1); Cell cycle organisation > mitosis and meiosis > meiotic recombination > DNA strand exchange > RAD51c-XRCC3 accessory DSB repair heterodimer (2); Cell cycle organisation > mitosis and meiosis > meiotic recombination > DNA strand exchange > RPA presynaptic filament assembly factor complex (10); Cell cycle organisation > mitosis and meiosis > meiotic recombination > DNA strand exchange > HOP2-MND1 presynaptic filament stabilization complex (3)

Cell cycle organisation > mitosis and meiosis > meiotic recombination > DNA strand exchange > recombinase (DMC1) (1):
- LOC7498054 (meiotic recombination protein DMC1 homolog)

Cell cycle organisation > mitosis and meiosis > meiotic recombination > DNA strand exchange > DMC1-recruitment protein (BRCA2) (1):
LOC7463421

Cell cycle organisation > mitosis and meiosis > meiotic recombination > DNA strand exchange > RAD51c-XRCC3 accessory DSB repair heterodimer (2):
- LOC7488893 (DNA repair protein RAD51 homolog 3)
- LOC7461585 (DNA repair protein XRCC3 homolog)

Cell cycle organisation > mitosis and meiosis > meiotic recombination > DNA strand exchange > RPA presynaptic filament assembly factor complex (10):
- LOC18100495 (replication protein A 32 kDa subunit B)
- LOC18100634 (replication protein A 14 kDa subunit A)
- LOC18100726 (replication protein A 32 kDa subunit A)
- LOC18100764 (replication protein A 32 kDa subunit A)
- LOC18105740 (replication protein A 70 kDa DNA-binding subunit B)
- LOC18107702 (replication protein A 70 kDa DNA-binding subunit A)
- LOC7475895 (replication protein A 14 kDa subunit B-like)
- LOC7488964 (replication protein A 32 kDa subunit B)
- LOC7491902 (replication protein A 70 kDa DNA-binding subunit E)
- LOC7492250 (replication protein A 14 kDa subunit A)

Cell cycle organisation > mitosis and meiosis > meiotic recombination > DNA strand exchange > HOP2-MND1 presynaptic filament stabilization complex (3):
LOC18107662, LOC7488346, Potri.010G127101
